EMBL GEMs Thermobacillus composti KWC4, a genome-scale metabolic model of Thermobacillus composti KWC4: subsystems with one or two reactions
The model file names no subsystems; reactions are grouped by the subsystem or pathway that their identifiers have in BiGG, VMH, KEGG or MetaCyc, so a group may be only a fragment of its pathway.

Benzoate degradation
- CoA + 3-Oxoadipyl-CoA -> Acetyl-CoA + Succinyl-CoA in the cytosol. 3-oxoadipyl-CoA thiolase (EC 2.3.1.174), encoded by WP_015253399.1.

Tyrosine metabolism
- 5-Carboxymethyl-2-hydroxymuconate -> 5-Carboxy-2-oxohept-3-enedioate in the cytosol. 5 carboxymethyl 2 hydroxymuconate delta isomerase (EC 5.3.3.10), no gene assigned.
- 2-Hydroxyhepta-2-4-dienedioate <-> 2-Oxohept-3-ene-1,7-dioate in the cytosol. 2-hydroxyhepta-2,4-diene-1,7-dioate isomerase, encoded by WP_015256151.1.

Pentose and glucuronate interconversions
- 2 H2O + Alpha-L-Arabinan (3 subunits) -> 3 L-Arabinose in the extracellular space. Alpha-N-arabinofuranosidase, encoded by WP_041853856.1.
- ATP + D-Ribulose -> ADP + H+ + D-Ribulose 5-phosphate in the cytosol. RBK Dr (EC 2.7.1.16, 2.7.1.47), encoded by WP_015253928.1.

Fatty Acid Degradation
- Crotonoyl-CoA + H+ + NADH -> Butanoyl-CoA + NAD+ in the cytosol. Acyl-CoA dehydrogenase (butanoyl-CoA) (EC 1.3.99.2), encoded by WP_015254146.1.

Lipids
- O2 + 2 2-Methylbutanoyl-CoA -> 2 H2O + 2 Trans-2-Methylbut-2-enoyl-CoA in the cytosol. Acyl CoA dehydrogenase  2 methylbutnoyl CoA (EC 1.3.99.2), encoded by WP_015254146.1.
- Acetyl-CoA + 17 H+ + 6 Malonyl-CoA + 12 NADPH -> 6 CO2 + 7 CoA + 5 H2O + 12 NADP+ + Tetradecanoate (n-C14:0) in the cytosol. B-ketoacyl synthetase (n-C14:0) (EC 2.3.1.41), encoded by WP_015255002.1 and WP_015255006.1.

Vitamins & Cofactor Biosynthesis
- Acyl carrier protein + H2O -> Apoprotein + H+ + Pantetheine 4'-phosphate in the cytosol. [acyl-carrier-protein] phosphodiesterase (EC 3.1.4.14), encoded by WP_015253455.1.

Propanoate metabolism
- ATP + CoA + Propionate (n-C3:0) -> AMP + Propanoyl-CoA + Diphosphate in the cytosol. Acetyl-CoA synthase (propionate) (EC 6.2.1.17), encoded by WP_015255081.1.
- CoA + NAD+ + (S)-Methylmalonate semialdehyde -> CO2 + NADH + Propanoyl-CoA in the cytosol. (S)-Methylmalonate semialdehyde:NAD+ oxidoreductase (CoA-propanoylating) (EC 1.2.1.27), no gene assigned.

Coenzymes and prosthetic groups
- 5-amino-1-(5-phospho-D-ribosyl)imidazole + H2O -> 4-Amino-5-hydroxymethyl-2-methylpyrimidine + Glycolaldehyde + 0.5 O2 + Phosphate in the cytosol. 4 amino 5 hydroxymethyl 2 methylpyrimidine synthetase, encoded by WP_015254067.1.
- Dethiobiotin + 2 Sulfur -> Biotin + H+ + Hydrogen sulfide in the cytosol. Biotin synthase (EC 2.8.1.6), encoded by WP_015253896.1.

Purine metabolism (De novo)
- 5-amino-1-(5-phospho-D-ribosyl)imidazole + ATP + CO2 + H2O -> 5-amino-1-(5-phospho-D-ribosyl)imidazole-4-carboxylate + ADP + 2 H+ + Phosphate in the cytosol. Phosphoribosylaminoimidazole carboxylase  ATP dependent, encoded by WP_015255897.1 and WP_086010534.1.

Glycerolipid metabolism
- D-Glyceraldehyde + H+ + NADPH -> Glycerol + NADP+ in the cytosol. Alcohol dehydrogenase  glycerol  NADP (EC 1.1.1.72), encoded by WP_015254521.1 or WP_015256655.1.
- ATP + Dihydroxyacetone -> ADP + Dihydroxyacetone phosphate + H+ in the cytosol. Dihydroxyacetone kinase (EC 2.7.1.29), encoded by WP_015256253.1 or WP_015256375.1.

Starch and sucrose metabolism
- H2O + Cellobiose -> 2 D-Glucose in the cytosol. Beta-glucosidase (EC 3.2.1.74), encoded by WP_015254428.1 or WP_015255757.1.
- H2O + Maltose -> 2 D-Glucose in the cytosol. Alpha glucosidase (EC 3.2.1.20), encoded by WP_015254264.1.

Butanoate metabolism
- NAD+ + R R 2 3 Butanediol <-> H+ + NADH + R Acetoin in the cytosol. R R  butanediol dehydrogenase (EC 1.1.1.4), encoded by WP_015256208.1.
- CO2 + H2O <-> H+ + Bicarbonate in the cytosol. HCO3 equilibration reaction (EC 4.2.1.1), spontaneous (no gene).

Aromatic Compounds Degradation, Toluene Pathway
- O2 + Catechol -> 2-Hydroxymuconate semialdehyde in the cytosol. Catechol 2 3 dioxygenase (EC 1.13.11.2), no gene assigned.
- H2O + 2-Hydroxymuconate semialdehyde -> Formate + 2 H+ + 2-Oxopent-4-enoate in the cytosol. 2 hydroxymuconic semi aldehyde (EC 3.7.1.9), encoded by WP_015256160.1.

Cellulose Metabolism
- Phosphate + Cellobiose <-> D-Glucose 1-phosphate + D-Glucose in the cytosol. Cellobiose phosphorylase (EC 2.4.1.20), encoded by WP_015253885.1.

Other Amino Acid Metabolism
- Choline + NAD+ -> Betaine aldehyde + H+ + NADH in the cytosol. Choline dehydrogenase (EC 1.1.1.1), encoded by WP_015256454.1.
- D-Alanine + H2O + O2 -> Hydrogen peroxide + Ammonium + Pyruvate in the cytosol. D amino acid oxidase (EC 1.4.3.3), encoded by WP_015254071.1.

Pyrimidine metabolism
- DCMP + H+ + H2O <-> DUMP + Ammonium in the cytosol. DCMP deaminase (EC 3.5.4.12), encoded by WP_015255270.1.
- Cytosine + Alpha-D-Ribose 1-phosphate -> Cytidine + Phosphate in the cytosol. Pyrimidine-nucleoside phosphorylase (cytosine) (EC 2.4.2.2), encoded by WP_015254803.1.

Folate biosynthesis
- Dihydroneopterin -> Glycolaldehyde + 2 Amino 4 hydroxy 6 hydroxymethyl 7 8 dihydropteridine in the cytosol. Dihydroneopterin aldolase, encoded by WP_015256405.1.
- 4-Aminobenzoate + 2 Amino 4 hydroxy 6 hydroxymethyl 7 8 dihydropteridine -> Dihydropteroate + H2O in the cytosol. Dihydropteroate synthase, encoded by WP_015256406.1.

UTP/CTP de novo Synthesis
- (S)-Dihydroorotate + Menaquinone 6 <-> Orotate + Menaquinol 6 in the cytosol. DHORD3 (EC 1.3.3.1), encoded by WP_015254357.1.

Riboflavin metabolism
- GTP + 3 H2O -> Formate + 2 H+ + Diphosphate + 2 5 Diamino 6 hydroxy 4 5 phosphoribosylamino pyrimidine in the cytosol. GTP cyclohydrolase II, encoded by WP_015254783.1.
- H+ + H2O + 2 5 Diamino 6 hydroxy 4 5 phosphoribosylamino pyrimidine -> 5-Amino-6-(5'-phosphoribosylamino)uracil + Ammonium in the cytosol. Diaminohydroxyphosphoribosylaminopyrimidine deaminase, no gene assigned.

Redox Metabolism
- Formyl-CoA + H2O -> CoA + Formate + H+ in the cytosol. Formyl coa hydrolase (EC 3.1.2.10), no gene assigned.
- Hydrogen peroxide + Methanol -> Formaldehyde + 2 H2O in the cytosol. Peroxidase (multiple substrates) (EC 1.11.1.7), encoded by WP_015253984.1.

Methane metabolism
- Formate + NAD+ -> CO2 + NADH in the cytosol. Formate dehydrogenase (EC 1.2.1.2), encoded by WP_015255832.1 and WP_015255833.1.

Phosphate and sulfur
- Methanesulfonate + O2 + Flavin mononucleotide reduced -> Formaldehyde + FMN + H+ + H2O + Sulfite in the cytosol. FmnRD dependent monooxygenase  methanesulfonate, encoded by WP_015256215.1.
- 4 H+ + 3 NADPH + Sulfite -> 3 H2O + Hydrogen sulfide + 3 NADP+ in the cytosol. Sulfite reductase  NADPH2 (EC 1.8.1.2), encoded by WP_015253043.1 or WP_015253044.1.

Energy Metabolism
- 2 Fe3+ [extracellular space] + Ubiquinol [cytosol] -> 2 Fe2+ [extracellular space] + 2 H+ [extracellular space] + Ubiquinone [cytosol]. Quinon:iron(III) oxidoreductase, no gene assigned.
- 2 H2 + NADP+ + Ferredoxin (oxidized form 4:2) <-> 3 H+ + NADPH + Ferredoxin (reduced form 4:2) in the cytosol. Ferredoxin NADPH linked hydrogenase, no gene assigned.

Iron uptake and metabolism
- 2 Flavodoxin semi oxidized + NADPH -> 2 Flavodoxin reduced + H+ + NADP+ in the cytosol. Flavodoxin reductase (NADPH), no gene assigned.

Respiratory chain
- NADP+ + Reduced ferredoxin <-> H+ + NADPH + Oxidized ferredoxin in the cytosol. FRDO (EC 1.18.1.2), no gene assigned.
- D-Lactate + Menaquinone 6 -> Pyruvate + Menaquinol 6 in the cytosol. LDH D1, no gene assigned.

One carbon pool by folate
- 5,6,7,8-Tetrahydrofolate + S Aminomethyldihydrolipoylprotein -> 5,10-Methylenetetrahydrofolate + Ammonium + Dihydrolipolprotein in the cytosol. Glycine cleavage complex (EC 2.1.2.10), no gene assigned.

Glucan Metabolism
- 3 H2O + Beta-1,3/1,4-glucan (Barley, n=4, Glc beta1->3,4 Glc) -> 4 D-Glucose in the cytosol. Glucan hydrolysis by beta-1,4- and beta-1,3 glucosidase, encoded by WP_015254100.1 or WP_015254428.1 or WP_015255757.1.
- 5 H2O + Beta-1,3/1,4-glucan (Barley, n=6, Glc beta1->3,4 Glc) -> 6 D-Glucose in the cytosol. Glucan hydrolysis by beta-1,4- and beta-1,3 glucosidase, encoded by WP_015254100.1 or WP_015254428.1 or WP_015255757.1.

Glycogen Metabolism
- 1124 H2O + Glycogen (n=1500 repeat units) (glc alpha 1,4/6 glc) -> 750 D-Glucose + 375 Maltose in the extracellular space. Glycogen hydrolysis by samylases, encoded by WP_015254264.1.

Glyoxylate and dicarboxylate metabolism
- Glycine + H2O + O2 -> Glyoxylate + Hydrogen peroxide + Ammonium in the cytosol. Glycine oxidase (EC 1.4.3.19, 1.4.3.3), encoded by WP_015254071.1.
- Glyoxylate + L-Serine <-> Glycine + Hydroxypyruvate in the cytosol. Serine-glyoxilate aminotransferase (EC 2.6.1.45), no gene assigned.

Calvin cycle/Pentose phosphate pathway
- (R)-S-Lactoylglutathione <-> Reduced glutathione + Methylglyoxal in the cytosol. Glyoxalase I; Ni-dependent (EC 4.4.1.5), encoded by WP_015253080.1.

Glutathione metabolism
- 2 Reduced glutathione + Hydrogen peroxide -> Oxidized glutathione + 2 H2O in the cytosol. Glutathione peridoxase (EC 1.11.1.9), encoded by WP_015253974.1 or WP_015256644.1.

Terpenoid backbone biosynthesis
- Hydroxymethylglutaryl CoA -> Acetoacetate + Acetyl-CoA in the cytosol. Hydroxymethylglutaryl-CoA lyase (EC 4.1.3.4), encoded by WP_015253397.1.

Fatty acid elongation
- Acetyl-CoA + 20 H+ + 7 Malonyl-CoA + 14 NADPH -> 7 CO2 + 8 CoA + 6 H2O + Hexadecanoate (n-C16:0) + 14 NADP+ in the cytosol. B-ketoacyl synthetase (palmitate, n-C16:0) (EC 2.3.1.85), encoded by WP_015255002.1 and WP_015255006.1.

Laminarine Metabolism
- H2O + Laminaribiose -> 2 D-Glucose in the cytosol. Laminaribiase, encoded by WP_015254428.1 or WP_015255757.1.
- 14 H2O + Laminarin (n=30 repeat units, beta -1,3 glc) -> 15 Laminaribiose in the extracellular space. Laminarinase (extracellular), encoded by WP_015254100.1.

Nicotinate and nicotinamide metabolism
- H+ + Nicotinate + 5-Phospho-alpha-D-ribose 1-diphosphate -> Nicotinate D-ribonucleotide + Diphosphate in the cytosol. NAPRTase (EC 2.4.2.11), encoded by WP_015255242.1.

Biomass and maintenance functions
- ATP + H2O -> ADP + H+ + Phosphate in the cytosol. Nucleoside-triphosphatase (ATP) (EC 3.6.4.9), encoded by WP_015254520.1 or WP_015255044.1 or WP_015255255.1.
- ATP + H2O -> ADP + H+ + Phosphate in the cytosol. ATP maintenance requirement (EC 3.6.1.15, 3.6.1.3, 3.6.1.5), spontaneous (no gene).

TCA cycle
- 2-Oxoglutarate + CoA + H+ + Oxidized ferredoxin -> CO2 + Succinyl-CoA + Reduced ferredoxin in the cytosol. 2-oxoglutarate synthase (rev) (EC 1.2.7.3), encoded by WP_015254886.1 and WP_015254887.1.
- NAD+ + Dihydrolipoamide -> H+ + NADH + Lipoamide in the cytosol. Pyruvate dehydrogenase (dihydrolipoamide dehydrogenase) reversible (EC 1.8.1.4), encoded by WP_015254599.1.

Gluconeogenesis
- H+ + Pyruvate + Lipoamide -> CO2 + S-Acetyldihydrolipoamide in the cytosol. Pyruvate dehydrogenase (lipoamide) (EC 1.2.4.1), no gene assigned.
- CoA + S-Acetyldihydrolipoamide <-> Acetyl-CoA + Dihydrolipoamide in the cytosol. Pyruvate dehydrogenase (dihydrolipoamide) reversible (EC 2.3.1.12), no gene assigned.

Vitamin B6 metabolism
- O2 + Pyridoxine -> Hydrogen peroxide + Pyridoxal in the cytosol. Pyridoxine oxidase (EC 1.4.3.5), encoded by WP_015253775.1.

ATP-driven transport
- ATP [cytosol] + H2O [cytosol] + Raffinose [extracellular space] -> ADP [cytosol] + H+ [cytosol] + Phosphate [cytosol] + Raffinose [cytosol]. Raffinose transport via ABC system (import), no gene assigned.

Raffinose Metabolism
- H2O + Raffinose -> D-Fructose + Melibiose in the cytosol. Raffinose hydrolyzing enzyme (EC 3.2.1.26), encoded by WP_015253567.1 or WP_015254469.1.

Alternate Carbon source
- H2O + Raffinose -> D-Fructose + Melibiose in the periplasm. Raffinose hydrolase (EC 3.2.1.26), encoded by WP_015253567.1 or WP_015254469.1.

Nucleotides
- ATP + H+ + Sulfate -> Adenosine 5'-phosphosulfate + Diphosphate in the cytosol. Sulfate adenylyltransferase (EC 2.7.7.4), encoded by WP_015253322.1.

PEP-dependent transporter
- Phosphoenolpyruvate [cytosol] + D-Sorbitol [extracellular space] -> Pyruvate [cytosol] + D-Sorbitol 6-phosphate [cytosol]. D-sorbitol transport via PEP:Pyr PTS, no gene assigned.

Secondary transporters
- H+ [extracellular space] + D-Sorbitol [extracellular space] -> H+ [cytosol] + D-Sorbitol [cytosol]. D sorbitol transport in via proton symport, no gene assigned.

Glycogen and sucrose metabolism
- D-Fructose 6-phosphate + UDPglucose -> H+ + Sucrose 6-phosphate + UDP in the cytosol. Sucrose phosphate synthase (EC 2.4.1.14), encoded by WP_015254372.1.

Lipopolysaccharide biosynthesis
- DTDP-L-rhamnose + NADP+ <-> DTDP-4-dehydro-6-deoxy-L-mannose + H+ + NADPH in the cytosol. DTDP-4-dehydrorhamnose reductase (EC 1.1.1.133), encoded by WP_041854680.1.

Cofactor and Prosthetic Group Metabolism
- Hydrogen peroxide + Reduced thioredoxin -> 2 H2O + Oxidized thioredoxin in the cytosol. Hydrogen peroxide reductase (thioredoxin) (EC 1.11.1.16), encoded by (WP_015254102.1 and WP_015254361.1) or (WP_015254361.1 and WP_015255935.1) or (WP_015255935.1 and WP_015256532.1).

Glycine, serine, alanine, and threonine metabolism
- L-Allo-threonine -> Acetaldehyde + Glycine in the cytosol. L-allo-Threonine Aldolase (EC 4.1.2.5), no gene assigned.

Tryptophan metabolism
- 2-Oxoglutarate + L-Tryptophan <-> L-Glutamate + Indolepyruvate in the cytosol. Tryptophan transaminase (EC 2.6.1.27), encoded by WP_015253403.1 or WP_015254046.1 or WP_015254064.1 or WP_015256332.1.

Aminosugar metabolism
- H2O + UDP-N-acetyl-D-glucosamine -> N-Acetyl-D-mannosamine + H+ + UDP in the cytosol. UDP-N-acetyl-D-glucosamine 2-epimerase (Hydrolysis) (EC 5.1.3.7), encoded by WP_015254088.1 or WP_015256594.1.

UREA CYCLE
- 2 H+ + H2O + Urea -> CO2 + 2 Ammonium in the cytosol. Urease (EC 3.5.1.5), no gene assigned.